EMBL GEMs Paracoccus chinensis CGMCC 1 7655: Transport, Outer Membrane
Organism: Paracoccus chinensis CGMCC 1 7655
15 reactions and 5 genes.
The model file names no subsystems; reactions are grouped by the subsystem or pathway that their identifiers have in BiGG, VMH, KEGG or MetaCyc, so a group may be only a fragment of its pathway.

- 2-Dehydro-D-gluconate [extracellular space] ⇌ 2-Dehydro-D-gluconate [periplasm]. Ketogluconate transport via diffusion  extracellular to periplasm, no gene assigned.
- 4-Hydroxybenzoate [extracellular space] ⇌ 4-Hydroxybenzoate [periplasm]. 4-Hydroxybenzoate transport (extracellular), encoded by WP_090754446.1.
- Arsenate [extracellular space] ⇌ Arsenate [periplasm]. Arsenate transporter (extracellular to periplasm), encoded by WP_090754446.1.
- Benzoate [extracellular space] ⇌ Benzoate [periplasm]. Benzoate transport via diffusion (extracellular to periplasm), encoded by WP_090754446.1.
- Chromate [extracellular space] ⇌ Chromate [periplasm]. Cromate transport via diffusion (extracellular to periplasm), encoded by WP_090754446.1.
- Guanine [extracellular space] ⇌ Guanine [periplasm]. Guanine transport via diffusion (extracellular to periplasm), encoded by WP_090754446.1.
- 4-Hydroxyphenylacetate [extracellular space] ⇌ 4-Hydroxyphenylacetate [periplasm]. 4-hydroxyphenylacetate transport via diffusion (extracellular to periplasm), encoded by WP_090753668.1.
- Isobutyrate [extracellular space] ⇌ Isobutyrate [periplasm]. Isobutyrate transport via diffusion (extracellular to periplasm), encoded by WP_090754446.1.
- KDO(2)-lipid IV(A) [periplasm] → KDO(2)-lipid IV(A) [extracellular space]. KDO(2)-lipid IV A transport via vector (periplasm to extracellular), no gene assigned.
- Oxalate [extracellular space] ⇌ Oxalate [periplasm]. Oxalate:Formate antiporter (extracellular to periplasm), encoded by WP_090754446.1.
- Toluene [extracellular space] ⇌ Toluene [periplasm]. Toluene  outer membrane porin transport, encoded by WP_090754446.1.
- Novobiocin [extracellular space] ⇌ Novobiocin [periplasm]. Novobiocin transport via diffusion (extracellular to periplasm), spontaneous (no gene).
- H+ [periplasm] + Novobiocin [periplasm] → H+ [cytosol] + Novobiocin [extracellular space]. Novobiocin transport via TolC system, encoded by WP_090751428.1 and WP_090753543.1 and WP_090753544.1.
- Rifampin [extracellular space] ⇌ Rifampin [periplasm]. Rifampin transport via diffusion (extracellular to periplasm), spontaneous (no gene).
- H+ [periplasm] + Rifampin [periplasm] → H+ [cytosol] + Rifampin [extracellular space]. Rifampin transport via TolC system, encoded by WP_090751428.1 and WP_090753543.1 and WP_090753544.1.